Pathway: Purine metabolism - Trichoplax adhaerens (placozoan)
KEGG pathway tad00230
Organism: Trichoplax adhaerens (placozoan) (Eukaryotes > Animals > other Eumetazoa > Placozoans)
Projected from a reference pathway through KEGG orthologs, so not all of it need apply to this organism.
Class: Metabolism > Nucleotide metabolism

## De novo purine biosynthesis, PRPP + glutamine => IMP (module M00048, complete in this genome)
Step 1: 5-Phospho-alpha-D-ribose 1-diphosphate + L-Glutamine => 5-Phosphoribosylamine. 5-Phosphoribosylamine + Diphosphate + L-Glutamate <=> L-Glutamine + 5-Phospho-alpha-D-ribose 1-diphosphate + H2O (R01072, EC 2.4.2.14). Catalysed by amidophosphoribosyltransferase: TRIADDRAFT_25641.
Step 2: 5-Phosphoribosylamine => 5'-Phosphoribosylglycinamide. ATP + 5-Phosphoribosylamine + Glycine <=> ADP + Orthophosphate + 5'-Phosphoribosylglycinamide (R04144, EC 6.3.4.13). Catalysed by phosphoribosylamine--glycine ligase / phosphoribosylglycinamide formyltransferase / phosphoribosylformylglycinamidine cyclo-ligase: TRIADDRAFT_61620.
Step 3: 5'-Phosphoribosylglycinamide => 5'-Phosphoribosyl-N-formylglycinamide. 10-Formyltetrahydrofolate + 5'-Phosphoribosylglycinamide <=> Tetrahydrofolate + 5'-Phosphoribosyl-N-formylglycinamide (R04325, EC 2.1.2.2). Catalysed by phosphoribosylamine--glycine ligase / phosphoribosylglycinamide formyltransferase / phosphoribosylformylglycinamidine cyclo-ligase: TRIADDRAFT_61620.
Step 4: 5'-Phosphoribosyl-N-formylglycinamide => 2-(Formamido)-N1-(5'-phosphoribosyl)acetamidine. ATP + 5'-Phosphoribosyl-N-formylglycinamide + L-Glutamine + H2O <=> ADP + Orthophosphate + 2-(Formamido)-N1-(5'-phosphoribosyl)acetamidine + L-Glutamate (R04463, EC 6.3.5.3). Catalysed by phosphoribosylformylglycinamidine synthase: TRIADDRAFT_56338.
Step 5: 2-(Formamido)-N1-(5'-phosphoribosyl)acetamidine => Aminoimidazole ribotide. ATP + 2-(Formamido)-N1-(5'-phosphoribosyl)acetamidine <=> ADP + Orthophosphate + Aminoimidazole ribotide (R04208, EC 6.3.3.1). Catalysed by phosphoribosylamine--glycine ligase / phosphoribosylglycinamide formyltransferase / phosphoribosylformylglycinamidine cyclo-ligase: TRIADDRAFT_61620.
Step 6: Aminoimidazole ribotide => 5-Carboxyamino-1-(5-phospho-D-ribosyl)imidazole. Reaction R07404. No gene is listed for this step.
Step 7: 5-Carboxyamino-1-(5-phospho-D-ribosyl)imidazole <=> 1-(5-Phospho-D-ribosyl)-5-amino-4-imidazolecarboxylate. Reaction R07405. No gene is listed for this step.
- Alternative to steps 6-7: Aminoimidazole ribotide <=> 1-(5-Phospho-D-ribosyl)-5-amino-4-imidazolecarboxylate. 1-(5-Phospho-D-ribosyl)-5-amino-4-imidazolecarboxylate <=> Aminoimidazole ribotide + CO2 (R04209, EC 4.1.1.21). Catalysed by phosphoribosylaminoimidazole carboxylase / phosphoribosylaminoimidazole-succinocarboxamide synthase: TRIADDRAFT_56870.
Step 8: 1-(5-Phospho-D-ribosyl)-5-amino-4-imidazolecarboxylate <=> 1-(5'-Phosphoribosyl)-5-amino-4-(N-succinocarboxamide)-imidazole. ATP + 1-(5-Phospho-D-ribosyl)-5-amino-4-imidazolecarboxylate + L-Aspartate <=> ADP + Orthophosphate + 1-(5'-Phosphoribosyl)-5-amino-4-(N-succinocarboxamide)-imidazole (R04591, EC 6.3.2.6). Catalysed by phosphoribosylaminoimidazole carboxylase / phosphoribosylaminoimidazole-succinocarboxamide synthase: TRIADDRAFT_56870.
Step 9: 1-(5'-Phosphoribosyl)-5-amino-4-(N-succinocarboxamide)-imidazole <=> 1-(5'-Phosphoribosyl)-5-amino-4-imidazolecarboxamide. 1-(5'-Phosphoribosyl)-5-amino-4-(N-succinocarboxamide)-imidazole <=> Fumarate + 1-(5'-Phosphoribosyl)-5-amino-4-imidazolecarboxamide (R04559, EC 4.3.2.2). Catalysed by adenylosuccinate lyase: TRIADDRAFT_20946.
Step 10: 1-(5'-Phosphoribosyl)-5-amino-4-imidazolecarboxamide => 1-(5'-Phosphoribosyl)-5-formamido-4-imidazolecarboxamide. 10-Formyltetrahydrofolate + 1-(5'-Phosphoribosyl)-5-amino-4-imidazolecarboxamide <=> Tetrahydrofolate + 1-(5'-Phosphoribosyl)-5-formamido-4-imidazolecarboxamide (R04560, EC 2.1.2.3). Catalysed by phosphoribosylaminoimidazolecarboxamide formyltransferase / IMP cyclohydrolase: TRIADDRAFT_60868.
Step 11: 1-(5'-Phosphoribosyl)-5-formamido-4-imidazolecarboxamide <=> IMP. IMP + H2O <=> 1-(5'-Phosphoribosyl)-5-formamido-4-imidazolecarboxamide (R01127, EC 3.5.4.10). Catalysed by phosphoribosylaminoimidazolecarboxamide formyltransferase / IMP cyclohydrolase: TRIADDRAFT_60868.

## Adenine ribonucleotide degradation, AMP => Urate (module M00958, complete in this genome)
Step 1: AMP => IMP. AMP + H2O <=> IMP + Ammonia (R00181, EC 3.5.4.6). Catalysed by AMP deaminase: TRIADDRAFT_51147.
Step 2: IMP => Inosine. IMP + H2O <=> Inosine + Orthophosphate (R01126, EC 3.1.3.5). Catalysed by 5'-nucleotidase: TRIADDRAFT_33290, TRIADDRAFT_64353; 5'-nucleotidase: TRIADDRAFT_31844, TRIADDRAFT_32243, TRIADDRAFT_57018.
Step 3: From the substrate of step 1: AMP => Adenosine. AMP + H2O <=> Adenosine + Orthophosphate (R00183, EC 3.1.3.5). Catalysed by 5'-nucleotidase: TRIADDRAFT_33290, TRIADDRAFT_64353; 5'-nucleotidase: TRIADDRAFT_31844, TRIADDRAFT_32243, TRIADDRAFT_57018.
Step 4: Adenosine => Inosine. Adenosine + H2O <=> Inosine + Ammonia (R01560, EC 3.5.4.4). Catalysed by adenosine deaminase: TRIADDRAFT_61081.
Step 5: Inosine <=> Hypoxanthine. Inosine + Orthophosphate <=> Hypoxanthine + alpha-D-Ribose 1-phosphate (R01863, EC 2.4.2.1). Catalysed by purine-nucleoside phosphorylase: TRIADDRAFT_51162, TRIADDRAFT_55524, TRIADDRAFT_55525.
Step 6: Hypoxanthine => Xanthine. Hypoxanthine + NAD+ + H2O <=> Xanthine + NADH + H+ (R01768, EC 1.17.1.4). Catalysed by xanthine dehydrogenase/oxidase: TRIADDRAFT_26553, TRIADDRAFT_26606, TRIADDRAFT_27111, TRIADDRAFT_57138. Alternatively: Hypoxanthine + Oxygen + H2O <=> Xanthine + Hydrogen peroxide (R01769, EC 1.17.3.2). Catalysed by xanthine dehydrogenase/oxidase: TRIADDRAFT_26553, TRIADDRAFT_26606, TRIADDRAFT_27111, TRIADDRAFT_57138.
Step 7: Xanthine => Urate. Xanthine + NAD+ + H2O <=> Urate + NADH + H+ (R02103, EC 1.17.1.4). Catalysed by xanthine dehydrogenase/oxidase: TRIADDRAFT_26553, TRIADDRAFT_26606, TRIADDRAFT_27111, TRIADDRAFT_57138. Alternatively: Xanthine + H2O + Oxygen <=> Urate + Hydrogen peroxide (R02107, EC 1.17.3.2). Catalysed by xanthine dehydrogenase/oxidase: TRIADDRAFT_26553, TRIADDRAFT_26606, TRIADDRAFT_27111, TRIADDRAFT_57138.

## Guanine ribonucleotide biosynthesis, IMP => GDP,GTP (module M00050, complete in this genome)
Step 1: IMP => Xanthosine 5'-phosphate. IMP + NAD+ + H2O <=> Xanthosine 5'-phosphate + NADH + H+ (R01130, EC 1.1.1.205). Catalysed by IMP dehydrogenase: TRIADDRAFT_50297.
Step 2: Xanthosine 5'-phosphate => GMP. ATP + Xanthosine 5'-phosphate + Ammonia <=> AMP + Diphosphate + GMP (R01230, EC 6.3.5.2). Catalysed by GMP synthase (glutamine-hydrolysing): TRIADDRAFT_26341. Alternatively: ATP + Xanthosine 5'-phosphate + L-Glutamine + H2O <=> AMP + Diphosphate + GMP + L-Glutamate (R01231, EC 6.3.5.2). Catalysed by GMP synthase (glutamine-hydrolysing): TRIADDRAFT_26341.
Step 3: GMP <=> GDP. ATP + GMP <=> ADP + GDP (R00332, EC 2.7.4.8). Catalysed by guanylate kinase: TRIADDRAFT_50000.
Step 4: GDP <=> GTP. ATP + GDP <=> ADP + GTP (R00330, EC 2.7.4.6). Catalysed by nucleoside-diphosphate kinase: TRIADDRAFT_49508, TRIADDRAFT_51403, TRIADDRAFT_58087; adenylate/nucleoside-diphosphate kinase: TRIADDRAFT_30390.

## Guanine ribonucleotide degradation, GMP => Urate (module M00959, complete in this genome)
Step 1: GMP => Guanosine. GMP + H2O <=> Guanosine + Orthophosphate (R01227, EC 3.1.3.5). Catalysed by 5'-nucleotidase: TRIADDRAFT_33290, TRIADDRAFT_64353; 5'-nucleotidase: TRIADDRAFT_31844, TRIADDRAFT_32243, TRIADDRAFT_57018.
Step 2: Guanosine <=> Guanine. Guanosine + Orthophosphate <=> Guanine + alpha-D-Ribose 1-phosphate (R02147, EC 2.4.2.1). Catalysed by purine-nucleoside phosphorylase: TRIADDRAFT_51162, TRIADDRAFT_55524, TRIADDRAFT_55525.
Step 3: Guanine => Xanthine. Guanine + H2O <=> Xanthine + Ammonia (R01676, EC 3.5.4.3). Catalysed by guanine deaminase: TRIADDRAFT_53262.
Step 4: Xanthine => Urate. Reaction R02103 (TRIADDRAFT_26553, TRIADDRAFT_26606, TRIADDRAFT_27111, TRIADDRAFT_57138), as in step 7 of module M00958. Alternatively: Reaction R02107 (TRIADDRAFT_26553, TRIADDRAFT_26606, TRIADDRAFT_27111, TRIADDRAFT_57138), as in step 7 of module M00958.

## Adenine ribonucleotide biosynthesis, IMP => ADP,ATP (module M00049, complete in this genome)
Step 1: IMP => N6-(1,2-Dicarboxyethyl)-AMP. GTP + IMP + L-Aspartate <=> GDP + Orthophosphate + N6-(1,2-Dicarboxyethyl)-AMP (R01135, EC 6.3.4.4). Catalysed by adenylosuccinate synthase: TRIADDRAFT_26635.
Step 2: N6-(1,2-Dicarboxyethyl)-AMP => AMP. N6-(1,2-Dicarboxyethyl)-AMP <=> Fumarate + AMP (R01083, EC 4.3.2.2). Catalysed by adenylosuccinate lyase: TRIADDRAFT_20946.
Step 3: AMP <=> ADP. ATP + AMP <=> 2 ADP (R00127, EC 2.7.4.3). Catalysed by adenylate kinase: TRIADDRAFT_18926, TRIADDRAFT_35113, TRIADDRAFT_50996, TRIADDRAFT_52831, TRIADDRAFT_53152; adenylate kinase: TRIADDRAFT_22704; adenylate/nucleoside-diphosphate kinase: TRIADDRAFT_30390.
Step 4: ADP <=> ATP. ATP + NDP <=> ADP + Nucleoside triphosphate (R00331, EC 2.7.4.6). Catalysed by nucleoside-diphosphate kinase: TRIADDRAFT_49508, TRIADDRAFT_51403, TRIADDRAFT_58087; adenylate/nucleoside-diphosphate kinase: TRIADDRAFT_30390.

## Deoxyribonucleotide biosynthesis, ADP/GDP/CDP/UDP => dATP/dGTP/dCTP/dUTP (module M00053, partly present)
Step 1: ADP => dADP. dADP + Thioredoxin disulfide + H2O <=> Thioredoxin + ADP (R02017, EC 1.17.4.1). Catalysed by ribonucleoside-diphosphate reductase subunit M1: TRIADDRAFT_50804.
Step 2: dADP <=> dATP. ATP + dADP <=> ADP + dATP (R01137, EC 2.7.4.6). Catalysed by nucleoside-diphosphate kinase: TRIADDRAFT_49508, TRIADDRAFT_51403, TRIADDRAFT_58087; adenylate/nucleoside-diphosphate kinase: TRIADDRAFT_30390.
Step 3: New starting compound: GDP => dGDP. dGDP + Thioredoxin disulfide + H2O <=> GDP + Thioredoxin (R02019, EC 1.17.4.1). Catalysed by ribonucleoside-diphosphate reductase subunit M1: TRIADDRAFT_50804.
Step 4: dGDP <=> dGTP. ATP + dGDP <=> ADP + dGTP (R01857, EC 2.7.4.6). Catalysed by nucleoside-diphosphate kinase: TRIADDRAFT_49508, TRIADDRAFT_51403, TRIADDRAFT_58087; adenylate/nucleoside-diphosphate kinase: TRIADDRAFT_30390.
Step 5: New starting compound: CDP => dCDP. dCDP + Thioredoxin disulfide + H2O <=> Thioredoxin + CDP (R02024, EC 1.17.4.1). Catalysed by ribonucleoside-diphosphate reductase subunit M1: TRIADDRAFT_50804.
Step 6: dCDP => dCTP. ATP + dCDP <=> ADP + dCTP (R02326, EC 2.7.4.6). Catalysed by nucleoside-diphosphate kinase: TRIADDRAFT_49508, TRIADDRAFT_51403, TRIADDRAFT_58087; adenylate/nucleoside-diphosphate kinase: TRIADDRAFT_30390.
Step 7: New starting compound: UDP => dUDP. dUDP + Thioredoxin disulfide + H2O <=> Thioredoxin + UDP (R02018, EC 1.17.4.1). Catalysed by ribonucleoside-diphosphate reductase subunit M1: TRIADDRAFT_50804.
Step 8: dUDP => dUTP. ATP + dUDP <=> ADP + dUTP (R02331, EC 2.7.4.6). Catalysed by nucleoside-diphosphate kinase: TRIADDRAFT_49508, TRIADDRAFT_51403, TRIADDRAFT_58087; adenylate/nucleoside-diphosphate kinase: TRIADDRAFT_30390.

## Further reactions
- 5-Hydroxyisourate => 5-Hydroxy-2-oxo-4-ureido-2,5-dihydro-1H-imidazole-5-carboxylate. 5-Hydroxyisourate + H2O <=> 5-Hydroxy-2-oxo-4-ureido-2,5-dihydro-1H-imidazole-5-carboxylate (R06601, EC 3.5.2.17). Catalysed by 5-hydroxyisourate hydrolase: TRIADDRAFT_35134.
- D-Ribose 5-phosphate => 5-Phospho-alpha-D-ribose 1-diphosphate. ATP + D-Ribose 5-phosphate <=> AMP + 5-Phospho-alpha-D-ribose 1-diphosphate (R01049, EC 2.7.6.1). Catalysed by ribose-phosphate pyrophosphokinase: TRIADDRAFT_25357.
- 1-(5'-Phosphoribosyl)-5-amino-4-imidazolecarboxamide <=> 5-Amino-4-imidazolecarboxyamide. 1-(5'-Phosphoribosyl)-5-amino-4-imidazolecarboxamide + Diphosphate <=> 5-Amino-4-imidazolecarboxyamide + 5-Phospho-alpha-D-ribose 1-diphosphate (R04378, EC 2.4.2.7). Catalysed by adenine phosphoribosyltransferase: TRIADDRAFT_23778.
- Adenine <=> Deoxyadenosine. Deoxyadenosine + Orthophosphate <=> Adenine + 2-Deoxy-D-ribose 1-phosphate (R02557, EC 2.4.2.1). Catalysed by purine-nucleoside phosphorylase: TRIADDRAFT_51162, TRIADDRAFT_55524, TRIADDRAFT_55525.
- Deoxyadenosine => dAMP. ATP + Deoxyadenosine <=> ADP + dAMP (R02089, EC 2.7.1.76). Catalysed by deoxyadenosine/deoxycytidine kinase: TRIADDRAFT_63579.
- dAMP <=> dADP. ATP + dAMP <=> ADP + dADP (R01547, EC 2.7.4.3). Catalysed by adenylate kinase: TRIADDRAFT_18926, TRIADDRAFT_35113, TRIADDRAFT_50996, TRIADDRAFT_52831, TRIADDRAFT_53152; adenylate kinase: TRIADDRAFT_22704; adenylate/nucleoside-diphosphate kinase: TRIADDRAFT_30390.
- dAMP <=> Deoxyadenosine. dAMP + H2O <=> Deoxyadenosine + Orthophosphate (R02088, EC 3.1.3.5, 3.1.3.89). Catalysed by 5'-nucleotidase: TRIADDRAFT_33290, TRIADDRAFT_64353; 5'-deoxynucleotidase: TRIADDRAFT_61133; 5'-nucleotidase: TRIADDRAFT_31844, TRIADDRAFT_32243, TRIADDRAFT_57018.
- Deoxyadenosine => Deoxyinosine. Deoxyadenosine + H2O <=> Deoxyinosine + Ammonia (R02556, EC 3.5.4.4). Catalysed by adenosine deaminase: TRIADDRAFT_61081.
- Deoxyinosine <=> Hypoxanthine. Deoxyinosine + Orthophosphate <=> Hypoxanthine + 2-Deoxy-D-ribose 1-phosphate (R02748, EC 2.4.2.1). Catalysed by purine-nucleoside phosphorylase: TRIADDRAFT_51162, TRIADDRAFT_55524, TRIADDRAFT_55525.
- Adenine => 8-Hydroxyadenine. Adenine + NAD+ + H2O <=> 8-Hydroxyadenine + NADH + H+ (R12987, EC 1.17.1.4). Catalysed by xanthine dehydrogenase/oxidase: TRIADDRAFT_26553, TRIADDRAFT_26606, TRIADDRAFT_27111, TRIADDRAFT_57138.
- 8-Hydroxyadenine => 2,8-Dihydroxyadenine. 8-Hydroxyadenine + NAD+ + H2O <=> 2,8-Dihydroxyadenine + NADH + H+ (R12988, EC 1.17.1.4). Catalysed by xanthine dehydrogenase/oxidase: TRIADDRAFT_26553, TRIADDRAFT_26606, TRIADDRAFT_27111, TRIADDRAFT_57138.
- 8-Hydroxyadenine => 2,8-Dihydroxyadenine. 8-Hydroxyadenine + H2O + Oxygen <=> 2,8-Dihydroxyadenine + Hydrogen peroxide (R12990, EC 1.17.3.2). Catalysed by xanthine dehydrogenase/oxidase: TRIADDRAFT_26553, TRIADDRAFT_26606, TRIADDRAFT_27111, TRIADDRAFT_57138.
- Adenine => 8-Hydroxyadenine. Adenine + H2O + Oxygen <=> 8-Hydroxyadenine + Hydrogen peroxide (R12989, EC 1.17.3.2). Catalysed by xanthine dehydrogenase/oxidase: TRIADDRAFT_26553, TRIADDRAFT_26606, TRIADDRAFT_27111, TRIADDRAFT_57138.
- AMP <=> Adenine. AMP + Diphosphate <=> Adenine + 5-Phospho-alpha-D-ribose 1-diphosphate (R00190, EC 2.4.2.7). Catalysed by adenine phosphoribosyltransferase: TRIADDRAFT_23778.
- Adenosine <=> AMP. ATP + Adenosine <=> ADP + AMP (R00185, EC 2.7.1.20). Catalysed by adenosine kinase: TRIADDRAFT_50549.
- Adenosine <=> Adenine. Adenosine + Orthophosphate <=> Adenine + alpha-D-Ribose 1-phosphate (R01561, EC 2.4.2.1). Catalysed by purine-nucleoside phosphorylase: TRIADDRAFT_51162, TRIADDRAFT_55524, TRIADDRAFT_55525.
- Xanthosine 5'-phosphate => Xanthosine. Xanthosine 5'-phosphate + H2O <=> Xanthosine + Orthophosphate (R02719, EC 3.1.3.5). Catalysed by 5'-nucleotidase: TRIADDRAFT_33290, TRIADDRAFT_64353; 5'-nucleotidase: TRIADDRAFT_31844, TRIADDRAFT_32243, TRIADDRAFT_57018.
- Xanthosine <=> Xanthine. Xanthosine + Orthophosphate <=> Xanthine + alpha-D-Ribose 1-phosphate (R02297, EC 2.4.2.1). Catalysed by purine-nucleoside phosphorylase: TRIADDRAFT_51162, TRIADDRAFT_55524, TRIADDRAFT_55525.
- ATP => AMP. ATP + H2O <=> AMP + Diphosphate (R00087, EC 3.6.1.9). Catalysed by ectonucleotide pyrophosphatase/phosphodiesterase family member 1/3: TRIADDRAFT_58865, TRIADDRAFT_58867, TRIADDRAFT_58868, TRIADDRAFT_64138.
- ATP => 3',5'-Cyclic AMP. ATP <=> 3',5'-Cyclic AMP + Diphosphate (R00089, EC 4.6.1.1). Catalysed by adenylate cyclase 2: TRIADDRAFT_52497; adenylate cyclase 3: TRIADDRAFT_58375; adenylate cyclase 5: TRIADDRAFT_21914; adenylate cyclase 9: TRIADDRAFT_31746.
- 3',5'-Cyclic AMP => AMP. 3',5'-Cyclic AMP + H2O <=> AMP (R00191, EC 3.1.4.17, 3.1.4.53). Catalysed by cAMP-specific phosphodiesterase 4: TRIADDRAFT_50458; dual 3',5'-cyclic-AMP and -GMP phosphodiesterase 11: TRIADDRAFT_10459, TRIADDRAFT_28362, TRIADDRAFT_50691; calcium/calmodulin-dependent 3',5'-cyclic nucleotide phosphodiesterase: TRIADDRAFT_23032; high affinity cAMP-specific 3',5'-cyclic phosphodiesterase 7: TRIADDRAFT_57919; high affinity cAMP-specific and IBMX-insensitive 3',5'-cyclic phosphodiesterase 8: TRIADDRAFT_54830; cAMP and cAMP-inhibited cGMP 3',5'-cyclic phosphodiesterase 10: TRIADDRAFT_21752, TRIADDRAFT_25862, TRIADDRAFT_28014; cGMP-inhibited 3',5'-cyclic phosphodiesterase A: TRIADDRAFT_22319.
- GMP => IMP. IMP + Ammonia + NADP+ <=> GMP + NADPH + H+ (R01134, EC 1.7.1.7). Catalysed by GMP reductase: TRIADDRAFT_63276.
- GDP => GMP. GDP + H2O <=> GMP + Orthophosphate (R00328, EC 3.6.1.6). Catalysed by ectonucleoside triphosphate diphosphohydrolase 5/6: TRIADDRAFT_61888; soluble calcium-activated nucleotidase 1: TRIADDRAFT_21256; ectonucleoside triphosphate diphosphohydrolase 4: TRIADDRAFT_32564.
- dGTP => dGMP. dGTP + H2O <=> dGMP + Diphosphate (R01855, EC 3.6.1.-). Catalysed by XTP/dITP diphosphohydrolase: TRIADDRAFT_21568.
- dGMP <=> Deoxyguanosine. dGMP + H2O <=> Deoxyguanosine + Orthophosphate (R01968, EC 3.1.3.5, 3.1.3.89). Catalysed by 5'-nucleotidase: TRIADDRAFT_33290, TRIADDRAFT_64353; 5'-deoxynucleotidase: TRIADDRAFT_61133; 5'-nucleotidase: TRIADDRAFT_31844, TRIADDRAFT_32243, TRIADDRAFT_57018.
- dGMP <=> dGDP. ATP + dGMP <=> ADP + dGDP (R02090, EC 2.7.4.8). Catalysed by guanylate kinase: TRIADDRAFT_50000.
- N6-Succino-2-amino-2'-deoxyadenylate => dZMP. N6-Succino-2-amino-2'-deoxyadenylate <=> dZMP + Fumarate (R12851, EC 4.3.2.2). Catalysed by adenylosuccinate lyase: TRIADDRAFT_20946.
- dZMP => dZDP. dZMP + ATP <=> dZDP + ADP (R12852, EC 2.7.4.8). Catalysed by guanylate kinase: TRIADDRAFT_50000.
- dZDP => dZTP. dZDP + ATP <=> dZTP + ADP (R12853, EC 2.7.4.6). Catalysed by nucleoside-diphosphate kinase: TRIADDRAFT_49508, TRIADDRAFT_51403, TRIADDRAFT_58087.
- Deoxyguanosine <=> Guanine. Deoxyguanosine + Orthophosphate <=> Guanine + 2-Deoxy-D-ribose 1-phosphate (R01969, EC 2.4.2.1). Catalysed by purine-nucleoside phosphorylase: TRIADDRAFT_51162, TRIADDRAFT_55524, TRIADDRAFT_55525.
- GTP => GMP. GTP + H2O <=> GMP + Diphosphate (R00426, EC 3.6.1.9). Catalysed by ectonucleotide pyrophosphatase/phosphodiesterase family member 1/3: TRIADDRAFT_58865, TRIADDRAFT_58867, TRIADDRAFT_58868, TRIADDRAFT_64138.
- Guanosine 3',5'-bis(diphosphate) <=> GDP. Guanosine 3',5'-bis(diphosphate) + H2O <=> GDP + Diphosphate (R00336, EC 3.1.7.2). Catalysed by guanosine-3',5'-bis(diphosphate) 3'-pyrophosphohydrolase: TRIADDRAFT_34811.
- GTP => 3',5'-Cyclic GMP. GTP <=> 3',5'-Cyclic GMP + Diphosphate (R00434, EC 4.6.1.1, 4.6.1.2). Catalysed by adenylate cyclase 2: TRIADDRAFT_52497; adenylate cyclase 3: TRIADDRAFT_58375; adenylate cyclase 5: TRIADDRAFT_21914; adenylate cyclase 9: TRIADDRAFT_31746; guanylate cyclase soluble subunit alpha: TRIADDRAFT_24913; guanylate cyclase soluble subunit beta: TRIADDRAFT_19120, TRIADDRAFT_24043, TRIADDRAFT_25317, TRIADDRAFT_25423, TRIADDRAFT_30620, TRIADDRAFT_56641; atrial natriuretic peptide receptor 1: TRIADDRAFT_30655; atrial natriuretic peptide receptor 2: TRIADDRAFT_59364.
- 3',5'-Cyclic GMP => GMP. 3',5'-Cyclic GMP + H2O <=> GMP (R01234, EC 3.1.4.17, 3.1.4.35). Catalysed by dual 3',5'-cyclic-AMP and -GMP phosphodiesterase 11: TRIADDRAFT_10459, TRIADDRAFT_28362, TRIADDRAFT_50691; calcium/calmodulin-dependent 3',5'-cyclic nucleotide phosphodiesterase: TRIADDRAFT_23032; retinal rod rhodopsin-sensitive cGMP 3',5'-cyclic phosphodiesterase subunit delta: TRIADDRAFT_37845; high affinity cGMP-specific 3',5'-cyclic phosphodiesterase 9: TRIADDRAFT_55920; cAMP and cAMP-inhibited cGMP 3',5'-cyclic phosphodiesterase 10: TRIADDRAFT_21752, TRIADDRAFT_25862, TRIADDRAFT_28014; cGMP-inhibited 3',5'-cyclic phosphodiesterase A: TRIADDRAFT_22319.
- IDP <=> ITP. ATP + IDP <=> ADP + ITP (R00722, EC 2.7.4.6). Catalysed by nucleoside-diphosphate kinase: TRIADDRAFT_49508, TRIADDRAFT_51403, TRIADDRAFT_58087; adenylate/nucleoside-diphosphate kinase: TRIADDRAFT_30390.
- ITP => IMP. ITP + H2O <=> IMP + Diphosphate (R00720, EC 3.6.1.66). Catalysed by XTP/dITP diphosphohydrolase: TRIADDRAFT_21568.
- IDP => IMP. IDP + H2O <=> IMP + Orthophosphate (R00961, EC 3.6.1.6). Catalysed by ectonucleoside triphosphate diphosphohydrolase 5/6: TRIADDRAFT_61888; soluble calcium-activated nucleotidase 1: TRIADDRAFT_21256; ectonucleoside triphosphate diphosphohydrolase 4: TRIADDRAFT_32564.
- ADP-ribose => D-Ribose 5-phosphate. ADP-ribose + H2O <=> AMP + D-Ribose 5-phosphate (R01054, EC 3.6.1.13). Catalysed by ADP-ribose diphosphatase: TRIADDRAFT_30196.
- alpha-D-Ribose 1-phosphate <=> D-Ribose 5-phosphate (R01057, EC 5.4.2.2, 5.4.2.7). Catalysed by phosphoglucomutase: TRIADDRAFT_29275; phosphoglucomutase / phosphopentomutase: TRIADDRAFT_26086.
- XTP => Xanthosine 5'-phosphate. XTP + H2O <=> Xanthosine 5'-phosphate + Diphosphate (R02720, EC 3.6.1.66). Catalysed by XTP/dITP diphosphohydrolase: TRIADDRAFT_21568.
- dIDP <=> dITP. ATP + dIDP <=> ADP + dITP (R03530, EC 2.7.4.6). Catalysed by nucleoside-diphosphate kinase: TRIADDRAFT_49508, TRIADDRAFT_51403, TRIADDRAFT_58087; adenylate/nucleoside-diphosphate kinase: TRIADDRAFT_30390.
- dITP => 2'-Deoxyinosine 5'-phosphate. dITP + H2O <=> 2'-Deoxyinosine 5'-phosphate + Diphosphate (R03531, EC 3.6.1.66). Catalysed by XTP/dITP diphosphohydrolase: TRIADDRAFT_21568.
- Sulfate => Adenylyl sulfate. ATP + Sulfate <=> Diphosphate + Adenylyl sulfate (R00529, EC 2.7.7.4). Catalysed by 3'-phosphoadenosine 5'-phosphosulfate synthase: TRIADDRAFT_22394.
- Adenylyl sulfate => 3'-Phosphoadenylyl sulfate. ATP + Adenylyl sulfate <=> ADP + 3'-Phosphoadenylyl sulfate (R00509, EC 2.7.1.25). Catalysed by 3'-phosphoadenosine 5'-phosphosulfate synthase: TRIADDRAFT_22394.

## Modules complete in this genome
- De novo purine biosynthesis, PRPP + glutamine => IMP (M00048)
- Adenine ribonucleotide biosynthesis, IMP => ADP,ATP (M00049)
- Guanine ribonucleotide biosynthesis, IMP => GDP,GTP (M00050)
- PRPP biosynthesis, ribose-5P => PRPP (M00005)
- Guanine ribonucleotide degradation, GMP => Urate (M00959)
- Adenine ribonucleotide degradation, AMP => Urate (M00958)
